One subsystem of AGORA2 Alistipes onderdonkii ERR2230089, a genome-scale metabolic model of Alistipes onderdonkii ERR2230089, version 2.01: 4 reactions and 3 genes.

reaction | equation | compartment | EC | gene rule | PMID
Myo-Inositol 1-Phosphatase | Water + 1D-myo-inositol 1-phosphate(2-) => myo-inositol + hydrogenphosphate | cytosol | 3.1.3.25 | ERR2230089.contigs.RAST.CDS.2015 | -
inositol 2 dehydrogenase | myo-inositol + Nicotinamide adenine dinucleotide => 2-Inosose + proton + Nicotinamide adenine dinucleotide - reduced | cytosol | 1.1.1.18 | ERR2230089.contigs.RAST.CDS.2809 or ERR2230089.contigs.RAST.CDS.2811 | -
Myo-Inositol 3-Phosphatase | Water + 1D-myo-inositol 3-phosphate(2-) => myo-inositol + hydrogenphosphate | cytosol | 3.1.3.25 | ERR2230089.contigs.RAST.CDS.2015 | -
Myo-Inositol 4-Phosphatase | Water + 1D-myo-inositol 4-phosphate(2-) => myo-inositol + hydrogenphosphate | cytosol | 3.1.3.25 | ERR2230089.contigs.RAST.CDS.2015 | -

Genes: ERR2230089.contigs.RAST.CDS.2809, ERR2230089.contigs.RAST.CDS.2811, ERR2230089.contigs.RAST.CDS.2015

Subsystem: Inositol phosphate metabolism